A KEGG organism pathway
Organism: Mizuhopecten yessoensis (Yesso scallop) (Eukaryotes > Animals > other Protostomes > Mollusks)
Derived from the reference map by orthology, which does not show that the pathway is active here.

Reaction sequence 1
Step 1: Pyruvate + Thiamin diphosphate => 2-(alpha-Hydroxyethyl)thiamine diphosphate. Pyruvate + Thiamin diphosphate <=> 2-(alpha-Hydroxyethyl)thiamine diphosphate + CO2 (R00014, EC 1.2.4.1). Catalysed by pyruvate dehydrogenase E1 component subunit alpha: 110451255; pyruvate dehydrogenase E1 component subunit beta: 110443878.
Step 2: 2-(alpha-Hydroxyethyl)thiamine diphosphate + Enzyme N6-(lipoyl)lysine <=> [Dihydrolipoyllysine-residue acetyltransferase] S-acetyldihydrolipoyllysine + Thiamin diphosphate (R03270, EC 1.2.4.1). Catalysed by pyruvate dehydrogenase E1 component subunit alpha: 110451255; pyruvate dehydrogenase E1 component subunit beta: 110443878.
Step 3: [Dihydrolipoyllysine-residue acetyltransferase] S-acetyldihydrolipoyllysine <=> Acetyl-CoA + Enzyme N6-(dihydrolipoyl)lysine. Acetyl-CoA + Enzyme N6-(dihydrolipoyl)lysine <=> CoA + [Dihydrolipoyllysine-residue acetyltransferase] S-acetyldihydrolipoyllysine (R02569, EC 2.3.1.12). Catalysed by pyruvate dehydrogenase E2 component (dihydrolipoyllysine-residue acetyltransferase): 110457363.
  Alternative to steps 1-3: Pyruvate => Acetyl-CoA. Pyruvate + CoA + NAD+ <=> Acetyl-CoA + CO2 + NADH + H+ (R00209, EC 1.2.1.104). Catalysed by pyruvate dehydrogenase E1 component subunit alpha: 110451255; pyruvate dehydrogenase E1 component subunit beta: 110443878; dihydrolipoyl dehydrogenase: 110461708; pyruvate dehydrogenase E2 component (dihydrolipoyllysine-residue acetyltransferase): 110457363.
Step 4: Enzyme N6-(dihydrolipoyl)lysine <=> Enzyme N6-(lipoyl)lysine. Enzyme N6-(dihydrolipoyl)lysine + NAD+ <=> Enzyme N6-(lipoyl)lysine + NADH + H+ (R07618, EC 1.8.1.4). Catalysed by dihydrolipoyl dehydrogenase: 110461708.

Further reactions
  (S)-Malate <=> Pyruvate + CO2. (S)-Malate + NADP+ <=> Pyruvate + CO2 + NADPH + H+ (R00216, EC 1.1.1.40). Catalysed by malate dehydrogenase (oxaloacetate-decarboxylating)(NADP+): 110450172, 110447698.
  Oxaloacetate <=> (S)-Malate. (S)-Malate + NAD+ <=> Oxaloacetate + NADH + H+ (R00342, EC 1.1.1.37). Catalysed by malate dehydrogenase: 110456733; malate dehydrogenase: 110446880.
  Phosphoenolpyruvate => Pyruvate. ATP + Pyruvate <=> ADP + Phosphoenolpyruvate (R00200, EC 2.7.1.40). Catalysed by pyruvate kinase: 110466024.
  Acetyl phosphate => Acetate. Acetyl phosphate + H2O <=> Acetate + Orthophosphate (R00317, EC 3.6.1.7). Catalysed by acylphosphatase: 110462816, 110450480.
  Acetate <=> Acetyl adenylate. ATP + Acetate <=> Diphosphate + Acetyl adenylate (R00316, EC 6.2.1.1). Catalysed by acetyl-CoA synthetase: 110443575, 110445990.
  Acetyl adenylate <=> Acetyl-CoA. Acetyl adenylate + CoA <=> AMP + Acetyl-CoA (R00236, EC 6.2.1.1). Catalysed by acetyl-CoA synthetase: 110443575, 110445990.
  Acetyl-CoA => Acetoacetyl-CoA. 2 Acetyl-CoA <=> CoA + Acetoacetyl-CoA (R00238, EC 2.3.1.9). Catalysed by acetyl-CoA C-acetyltransferase: 110464709.
  Pyruvate => Oxaloacetate. ATP + Pyruvate + HCO3- <=> ADP + Orthophosphate + Oxaloacetate (R00344, EC 6.4.1.1). Catalysed by pyruvate carboxylase: 110461483.
  Acetyl-CoA => Malonyl-CoA. ATP + Acetyl-CoA + HCO3- <=> ADP + Orthophosphate + Malonyl-CoA (R00742, EC 6.4.1.2). Catalysed by acetyl-CoA carboxylase / biotin carboxylase 1: 110467315.
  (R)-Lactate => Pyruvate. (R)-Lactate + 2 Ferricytochrome c <=> Pyruvate + 2 Ferrocytochrome c + 2 H+ (R00197, EC 1.1.2.4). Catalysed by D-lactate dehydrogenase (cytochrome): 110453611.
  Phosphoenolpyruvate => Pyruvate. Nucleoside triphosphate + Pyruvate <=> NDP + Phosphoenolpyruvate (R02320, EC 2.7.1.40). Catalysed by pyruvate kinase: 110466024.
  Oxaloacetate <=> Phosphoenolpyruvate. GTP + Oxaloacetate <=> GDP + Phosphoenolpyruvate + CO2 (R00431, EC 4.1.1.32). Catalysed by phosphoenolpyruvate carboxykinase (GTP): 110440237, 110448199.
  Oxaloacetate <=> Phosphoenolpyruvate. ITP + Oxaloacetate <=> IDP + Phosphoenolpyruvate + CO2 (R00726, EC 4.1.1.32). Catalysed by phosphoenolpyruvate carboxykinase (GTP): 110440237, 110448199.
  (S)-Malate <=> Fumarate. (S)-Malate <=> Fumarate + H2O (R01082, EC 4.2.1.2). Catalysed by fumarate hydratase, class I: 110440468; fumarate hydratase, class II: 110466004.
  Ethanol <=> Acetaldehyde. Ethanol + NADP+ <=> Acetaldehyde + NADPH + H+ (R00746, EC 1.1.1.2). Catalysed by alcohol dehydrogenase (NADP+): 110455981.
  Acetaldehyde <=> Acetate. Acetaldehyde + NAD+ + H2O <=> Acetate + NADH + H+ (R00710, EC 1.2.1.3). Catalysed by aldehyde dehydrogenase (NAD+): 110445647, 110442994, 110454302, 110458028, 110458317; aldehyde dehydrogenase family 9 member A1: 110463364; aldehyde dehydrogenase family 7 member A1: 110455019.
  Ethanol <=> Acetaldehyde. Ethanol + NAD+ <=> Acetaldehyde + NADH + H+ (R00754, EC 1.1.1.1). Catalysed by S-(hydroxymethyl)glutathione dehydrogenase / alcohol dehydrogenase: 110465605.
  (R)-S-Lactoylglutathione => (R)-Lactate. (R)-S-Lactoylglutathione + H2O <=> Glutathione + (R)-Lactate (R01736, EC 3.1.2.6). Catalysed by hydroxyacylglutathione hydrolase: 110452276.
  (R)-Lactaldehyde <=> Methylglyoxal. (R)-Lactaldehyde + NAD+ <=> Methylglyoxal + NADH + H+ (R02527, EC 1.1.1.79). Catalysed by glyoxylate/hydroxypyruvate reductase: 110441392, 110458929, 110452426, 110452427, 110452452, 110461594, 110458822.
  (R)-S-Lactoylglutathione <=> Methylglyoxal. (R)-S-Lactoylglutathione <=> Glutathione + Methylglyoxal (R02530, EC 4.4.1.5). Catalysed by lactoylglutathione lyase: 110466361.

Other genes on the map
  110457658: pyruvate dehydrogenase protein X component-like [K13997]

The pathway described above: Pyruvate metabolism - Mizuhopecten yessoensis (Yesso scallop)
KEGG pathway myi00620
Class: Metabolism > Carbohydrate metabolism

Modules complete in this genome
  Pyruvate oxidation, pyruvate => acetyl-CoA (M00307)
